Organism: Spiroplasma floricola 23-6. Proteins placed by automatic annotation (unreviewed entries).

Sub-pathway: IMP from hypoxanthine
Step 1 of 1: hypoxanthine phosphoribosyltransferase (EC 2.4.2.8). Genes: hprT (SFLOR_v1c02360, A0A2K8SCV0)
  GMP + diphosphate = guanine + 5-phospho-alpha-D-ribose 1-diphosphate [RHEA:25424]
  IMP + diphosphate = hypoxanthine + 5-phospho-alpha-D-ribose 1-diphosphate [RHEA:17973]

Pathway: IMP biosynthesis via salvage pathway (purine metabolism) in Spiroplasma floricola 23-6.
